External stimuli response > pathogen > defense mechanisms > defensin activities > defensin (PDF3)
Aegilops tauschii, MapMan bin assignment (PLAZA 5.0)

Identifier: 26.9.3.2.3
Parent bin: External stimuli response > pathogen > defense mechanisms > defensin activities

Genes assigned to this bin (5):
- AET1Gv21017200
- AET3Gv20304400
- AET6Gv20823700
- AET6Gv20823800
- AET6Gv20931100
